L-homocysteine biosynthesis in Pustulibacterium marinum

Class: Amino-acid biosynthesis. Proteins placed by automatic annotation (unreviewed entries).

Sub-pathway: L-homocysteine from S-adenosyl-L-homocysteine
Step 1 of 1: adenosylhomocysteinase (EC 3.13.2.1). Genes: ahcY (SAMN05216480_101346, A0A1I7EWL8)
  S-adenosyl-L-homocysteine + H2O = L-homocysteine + adenosine [RHEA:21708]
